Organism: Clostridium bovifaecis. Proteins placed by automatic annotation (unreviewed entries).

Sub-pathway: 2-hydroxy-3-oxobutyl phosphate from D-ribulose 5-phosphate
Step 1 of 1: 3,4-dihydroxy-2-butanone-4-phosphate synthase (EC 4.1.99.12); GTP cyclohydrolase II (EC 3.5.4.25). Genes: ribBA (GOM49_00935, A0A6I6EUQ6)
  D-ribulose 5-phosphate = (2S)-2-hydroxy-3-oxobutyl phosphate + formate + H(+) [RHEA:18457]
  GTP + 4 H2O = 2,5-diamino-6-hydroxy-4-(5-phosphoribosylamino)-pyrimidine + formate + 2 phosphate + 3 H(+) [RHEA:23704]

Sub-pathway: 5-amino-6-(D-ribitylamino)uracil from GTP
Step 2 of 4: diaminohydroxyphosphoribosylaminopyrimidine deaminase (EC 3.5.4.26); 5-amino-6-(5-phosphoribosylamino)uracil reductase (EC 1.1.1.193). Genes: ribD (GOM49_00925, A0A6I6EJQ2)
  2,5-diamino-6-hydroxy-4-(5-phosphoribosylamino)-pyrimidine + H2O + H(+) = 5-amino-6-(5-phospho-D-ribosylamino)uracil + NH4(+) [RHEA:21868]
  5-amino-6-(5-phospho-D-ribitylamino)uracil + NADP(+) = 5-amino-6-(5-phospho-D-ribosylamino)uracil + NADPH + H(+) [RHEA:17845]

Sub-pathway: riboflavin from 2-hydroxy-3-oxobutyl phosphate and 5-amino-6-(D-ribitylamino)uracil
Step 1 of 2: 6,7-dimethyl-8-ribityllumazine synthase (EC 2.5.1.78). Genes: ribH (GOM49_00940, A0A6I6EJ90)
  (2S)-2-hydroxy-3-oxobutyl phosphate + 5-amino-6-(D-ribitylamino)uracil = 6,7-dimethyl-8-(1-D-ribityl)lumazine + phosphate + 2 H2O + H(+) [RHEA:26152]

Pathway: riboflavin biosynthesis (cofactor biosynthesis) in Clostridium bovifaecis.
